Organism: Spirodela polyrhiza
Source: MapMan bin assignment (MapMan store resource 545)

Genes assigned to this bin (2):
- spipo17g0043200
- spipo4g0034800

MapMan bin: Chromatin organisation > post-translational histone modification > histone methylation > JmjC-domain histone demethylase activities > histone demethylase (PKDM9)
Identifier: 12.3.1.4.7
Parent bin: Chromatin organisation > post-translational histone modification > histone methylation > JmjC-domain histone demethylase activities
